Agmatine biosynthesis in Stutzerimonas zhaodongensis

Class: Amine and polyamine biosynthesis. Proteins placed by automatic annotation (unreviewed entries).

Sub-pathway: agmatine from L-arginine
Step 1 of 1: arginine decarboxylase (EC 4.1.1.19). Genes: speA (EA797_13520, A0A3M2HWE5)
  L-arginine + H(+) = agmatine + CO2 [RHEA:17641]
